Type X secretion system in Solitalea canadensis DSM 3403

Genome GCF_000242635.2 (Bacteroidota); 1 of 6 orthologous groups present.

- ChiX, Type X secretion system peptidoglycan hydrolase component ChiX (COG6078): SOLCA_RS04125 (WP_014679187.1, 131 aa)
Not found in this genome: ChiW (COG6077), ChiY (COG6079), ChiZ (COG6080), LydA (COG6081), ZliS (COG3926)
